glucosinolate biosynthesis from phenylalanine in Roseitalea porphyridii
Subsystem of Roseitalea-porphyridii (paromita98/RECONSTRUCTION-OF-GENOME-SCALE-METABOLIC-MODEL), a genome-scale metabolic model of Roseitalea porphyridii. It holds 7 reactions and 2 genes.

- H2O + L-Cysteine → H+ + Pyruvate + NH3 + H2S in the cytosol. L-Cysteine hydrogen-sulfide-lyase (deaminating; pyruvate-forming) (EC 4.4.1.13, 4.4.1.6, 4.4.1.8), encoded by NZ_CP036532_1_393568_394593. KEGG R00782; MetaNetX MNXR96994.
- H2O + L-Cystine ⇌ Pyruvate + NH3 + Thiocysteine in the cytosol. L-Cystine L-Cysteine-lyase (deaminating) (EC 4.4.1.13, 4.4.1.6, 4.4.1.8), encoded by NZ_CP036532_1_393568_394593. KEGG R02408; MetaNetX MNXR96943.
- H2O + Cystathionine → Pyruvate + NH3 + Homocysteine in the cytosol. Cystathionine L-homocysteine-lyase (deaminating) (EC 4.4.1.13, 4.4.1.6, 4.4.1.8), encoded by NZ_CP036532_1_2089901_2091067.
- H2O + Selenocystathionine → Pyruvate + NH3 + Selenohomocysteine in the cytosol. Selenocystathionine L-homocysteine-lyase (deaminating) (EC 4.4.1.13, 4.4.1.6, 4.4.1.8), encoded by NZ_CP036532_1_2089901_2091067. KEGG R04941; MetaNetX MNXR104316.
- H2O + H+ + S-Alkyl-L-cysteine → Pyruvate + NH3 + Alkyl thiol in the cytosol. S-Alkyl-L-cysteine alkylthiol-lyase (deaminating) (EC 4.4.1.13, 4.4.1.6, 4.4.1.8), encoded by NZ_CP036532_1_2089901_2091067. KEGG R02953; MetaNetX MNXR107849.
- H2O + H+ + S-Aryl-L-cysteine → Pyruvate + NH3 + RSH in the cytosol. RS-CH2-CH(NH3+)COO- thiol-lyase (deaminating) (EC 4.4.1.13, 4.4.1.6, 4.4.1.8), encoded by NZ_CP036532_1_2089901_2091067. KEGG R03528; MetaNetX MNXR108231.
- H2O + (2R)-2-azaniumyl-4-{[(2R)-2-azaniumyl-2-carboxylatoethyl]sulfanyl}butanoate → Pyruvate + NH3 + Homocysteine in the cytosol. L-cystathionine L-homocysteine-lyase (deaminating; pyruvate-forming) (EC 4.4.1.13, 4.4.1.6, 4.4.1.8), encoded by NZ_CP036532_1_2089901_2091067.

Genes: NZ_CP036532_1_393568_394593, NZ_CP036532_1_2089901_2091067